L-isoleucine degradation I in Fistulifera solaris
Subsystem of phaeogem Fistulifera solaris, a genome-scale metabolic model of Fistulifera solaris. It holds 4 reactions and 28 genes.

1. branched-chain amino acid aminotransferase (BRANCHED-CHAINAMINOTRANSFERILEU-RXN)
   L-isoleucine + 2-oxoglutarate <-> L-glutamate + (3S)-3-methyl-2-oxopentanoate  (cytosol)
   Genes: (FisN_5Hh102 and FisN_5Lh102) or (FisN_11Lh347 and FisN_11Hh347) or (FisN_12Hh339 and FisN_12Lh339) or (FisN_1Hh304) or (FisN_1Lh304)

2. (S)-3-methyl-2-oxopentanoate dehydrogenase (acylating) (2KETO-3METHYLVALERATE-RXN)
   (3S)-3-methyl-2-oxopentanoate + NAD+ + coenzyme A <-> (2S)-2-methylbutanoyl-CoA + NADH + CO2  (cytosol)
   Genes: (FisN_2Lh226 and FisN_2Hh226) or (FisN_30Hh027) or (FisN_22Hh145) or (FisN_14Lh092) or (FisN_22Lh145) or (FisN_30Lh027) or (FisN_14Hh092)

3. short/branched chain acyl-CoA dehydrogenase (2-METHYLACYL-COA-DEHYDROGENASE-RXN)
   (2S)-2-methylbutanoyl-CoA + an oxidized electron-transfer flavoprotein + H+ <-> (E)-2-methylcrotonoyl-CoA + a reduced electron-transfer flavoprotein  (cytosol)
   Genes: (FisN_16Hh187 and FisN_16Lh187) or (FisN_17Lh138 and FisN_17Hh138)

4. acetyl-CoA acyltransferase 2 (METHYLACETOACETYLCOATHIOL-RXN)
   2-methylacetoacetyl-CoA + coenzyme A <-> acetyl-CoA + propanoyl-CoA  (cytosol)
   Genes: (FisN_20Hh178 and FisN_20Lh178) or (FisN_10Hh167 and FisN_10Lh167) or (FisN_26Hh168 and FisN_26Lh168) or (FisN_21Hh275 and FisN_21Lh275)

Genes: FisN_16Hh187, FisN_16Lh187, FisN_17Lh138, FisN_17Hh138, FisN_2Lh226, FisN_2Hh226, FisN_30Hh027, FisN_22Hh145, FisN_14Lh092, FisN_22Lh145, FisN_30Lh027, FisN_14Hh092, FisN_5Hh102, FisN_5Lh102, FisN_11Lh347, FisN_11Hh347, FisN_12Hh339, FisN_12Lh339, FisN_1Hh304, FisN_1Lh304, FisN_20Hh178, FisN_20Lh178, FisN_10Hh167, FisN_10Lh167, FisN_26Hh168, FisN_26Lh168, FisN_21Hh275, FisN_21Lh275